EMBL GEMs Hyphomonas atlantica 22II1 22F38: Cell Envelope Biosynthesis
Organism: Hyphomonas atlantica 22II1 22F38
129 reactions and 54 genes.
The model file names no subsystems; reactions are grouped by the subsystem or pathway that their identifiers have in BiGG, VMH, KEGG or MetaCyc, so a group may be only a fragment of its pathway.

reaction | equation | compartment | EC | gene rule | PMID
3-oxoacyl-[acyl-carrier-protein] reductase (n-C4:0) | Acetoacetyl-ACP + H+ + Nicotinamide adenine dinucleotide phosphate - reduced ⇌ (3R)-3-Hydroxyacyl-[acyl-carrier protein] + Nicotinamide adenine dinucleotide phosphate | cytosol | 1.1.1.100 | WP_035547161.1 or WP_035548478.1 or WP_035548537.1 or phbB or WP_035550718.1 or fabG or WP_035554172.1 | -
3-hydroxyacyl-[acyl-carrier-protein] dehydratase (n-C4:0) | (3R)-3-Hydroxyacyl-[acyl-carrier protein] → But-2-enoyl-[acyl-carrier protein] + H2O | cytosol | 4.2.1.58 | fabA | -
Enoyl-[acyl-carrier-protein] reductase (NADH) (n-C4:0) | But-2-enoyl-[acyl-carrier protein] + H+ + Nicotinamide adenine dinucleotide - reduced → Butyryl-ACP (n-C4:0ACP) + Nicotinamide adenine dinucleotide | cytosol | 2.3.1.- | ACXAH5_RS07350 or WP_035554299.1 | -
3-oxoacyl-[acyl-carrier-protein] synthase (n-C6:0) | Butyryl-ACP (n-C4:0ACP) + H+ + Malonyl-[acyl-carrier protein] → 3-Oxohexanoyl-[acyl-carrier protein] + Acyl carrier protein + CO2 | cytosol | 2.3.1.86 | WP_035552083.1 or WP_035552115.1 or WP_035552954.1 | -
3-oxoacyl-[acyl-carrier-protein] reductase (n-C6:0) | 3-Oxohexanoyl-[acyl-carrier protein] + H+ + Nicotinamide adenine dinucleotide phosphate - reduced ⇌ (R)-3-Hydroxyhexanoyl-[acyl-carrier protein] + Nicotinamide adenine dinucleotide phosphate | cytosol | 2.3.1.86 | WP_035547161.1 or WP_035548478.1 or WP_035548537.1 or phbB or WP_035550718.1 or fabG or WP_035554172.1 | -
3-hydroxyacyl-[acyl-carrier-protein] dehydratase (n-C6:0) | (R)-3-Hydroxyhexanoyl-[acyl-carrier protein] → H2O + Trans-Hex-2-enoyl-[acyl-carrier protein] | cytosol | 4.2.1.59 | fabA | -
Enoyl-[acyl-carrier-protein] reductase (NADH) (n-C6:0) | H+ + Nicotinamide adenine dinucleotide - reduced + Trans-Hex-2-enoyl-[acyl-carrier protein] → Hexanoyl-ACP (n-C6:0ACP) + Nicotinamide adenine dinucleotide | cytosol | 2.3.1.- | ACXAH5_RS07350 or WP_035554299.1 | -
3-oxoacyl-[acyl-carrier-protein] synthase (n-C8:0) | H+ + Hexanoyl-ACP (n-C6:0ACP) + Malonyl-[acyl-carrier protein] → 3-Oxooctanoyl-[acyl-carrier protein] + Acyl carrier protein + CO2 | cytosol | 2.3.1.86 | WP_035552083.1 or WP_035552115.1 or WP_035552954.1 | -
3-oxoacyl-[acyl-carrier-protein] reductase (n-C8:0) | 3-Oxooctanoyl-[acyl-carrier protein] + H+ + Nicotinamide adenine dinucleotide phosphate - reduced ⇌ (R)-3-Hydroxyoctanoyl-[acyl-carrier protein] + Nicotinamide adenine dinucleotide phosphate | cytosol | 2.3.1.86 | WP_035547161.1 or WP_035548478.1 or WP_035548537.1 or phbB or WP_035550718.1 or fabG or WP_035554172.1 | -
3-hydroxyacyl-[acyl-carrier-protein] dehydratase (n-C8:0) | (R)-3-Hydroxyoctanoyl-[acyl-carrier protein] → H2O + Trans-Oct-2-enoyl-[acyl-carrier protein] | cytosol | 4.2.1.59 | fabA | -
Enoyl-[acyl-carrier-protein] reductase (NADH) (n-C8:0) | H+ + Nicotinamide adenine dinucleotide - reduced + Trans-Oct-2-enoyl-[acyl-carrier protein] → Nicotinamide adenine dinucleotide + Octanoyl-ACP (n-C8:0ACP) | cytosol | 2.3.1.- | ACXAH5_RS07350 or WP_035554299.1 | -
3-oxoacyl-[acyl-carrier-protein] synthase (n-C10:0) | H+ + Malonyl-[acyl-carrier protein] + Octanoyl-ACP (n-C8:0ACP) → 3-Oxodecanoyl-[acyl-carrier protein] + Acyl carrier protein + CO2 | cytosol | 2.3.1.86 | WP_035552083.1 or WP_035552115.1 or WP_035552954.1 | -
3-oxoacyl-[acyl-carrier-protein] reductase (n-C10:0) | 3-Oxodecanoyl-[acyl-carrier protein] + H+ + Nicotinamide adenine dinucleotide phosphate - reduced ⇌ (R)-3-Hydroxydecanoyl-[acyl-carrier protein] + Nicotinamide adenine dinucleotide phosphate | cytosol | 2.3.1.86 | WP_035547161.1 or WP_035548478.1 or WP_035548537.1 or phbB or WP_035550718.1 or fabG or WP_035554172.1 | -
3-hydroxyacyl-[acyl-carrier-protein] dehydratase (n-C10:0) | (R)-3-Hydroxydecanoyl-[acyl-carrier protein] → H2O + Trans-Dec-2-enoyl-[acyl-carrier protein] | cytosol | 4.2.1.59 | fabA | -
Enoyl-[acyl-carrier-protein] reductase (NADH) (n-C10:0) | H+ + Nicotinamide adenine dinucleotide - reduced + Trans-Dec-2-enoyl-[acyl-carrier protein] → Decanoyl-ACP (n-C10:0ACP) + Nicotinamide adenine dinucleotide | cytosol | 2.3.1.- | ACXAH5_RS07350 or WP_035554299.1 | -
3-oxoacyl-[acyl-carrier-protein] synthase (n-C12:0) | Decanoyl-ACP (n-C10:0ACP) + H+ + Malonyl-[acyl-carrier protein] → 3-Oxododecanoyl-[acyl-carrier protein] + Acyl carrier protein + CO2 | cytosol | 2.3.1.86 | WP_035552083.1 or WP_035552115.1 or WP_035552954.1 | -
3-oxoacyl-[acyl-carrier-protein] reductase (n-C12:0) | 3-Oxododecanoyl-[acyl-carrier protein] + H+ + Nicotinamide adenine dinucleotide phosphate - reduced ⇌ (R)-3-Hydroxydodecanoyl-[acyl-carrier protein] + Nicotinamide adenine dinucleotide phosphate | cytosol | 2.3.1.86 | WP_035547161.1 or WP_035548478.1 or WP_035548537.1 or phbB or WP_035550718.1 or fabG or WP_035554172.1 | -
3-hydroxyacyl-[acyl-carrier-protein] dehydratase (n-C12:0) | (R)-3-Hydroxydodecanoyl-[acyl-carrier protein] → H2O + Trans-Dodec-2-enoyl-[acyl-carrier protein] | cytosol | 4.2.1.59 | fabA | -
Enoyl-[acyl-carrier-protein] reductase (NADH) (n-C12:0) | H+ + Nicotinamide adenine dinucleotide - reduced + Trans-Dodec-2-enoyl-[acyl-carrier protein] → Dodecanoyl-ACP (n-C12:0ACP) + Nicotinamide adenine dinucleotide | cytosol | 2.3.1.- | ACXAH5_RS07350 or WP_035554299.1 | -
3-oxoacyl-[acyl-carrier-protein] synthase (n-C14:0) | Dodecanoyl-ACP (n-C12:0ACP) + H+ + Malonyl-[acyl-carrier protein] → 3-Oxotetradecanoyl-[acyl-carrier protein] + Acyl carrier protein + CO2 | cytosol | 2.3.1.86 | WP_035552083.1 or WP_035552115.1 or WP_035552954.1 | -
3-oxoacyl-[acyl-carrier-protein] reductase (n-C14:0) | 3-Oxotetradecanoyl-[acyl-carrier protein] + H+ + Nicotinamide adenine dinucleotide phosphate - reduced ⇌ (R)-3-Hydroxytetradecanoyl-[acyl-carrier protein] + Nicotinamide adenine dinucleotide phosphate | cytosol | 2.3.1.86 | WP_035547161.1 or WP_035548478.1 or WP_035548537.1 or phbB or WP_035550718.1 or fabG or WP_035554172.1 | -
3-hydroxyacyl-[acyl-carrier-protein] dehydratase (n-C14:0) | (R)-3-Hydroxytetradecanoyl-[acyl-carrier protein] → H2O + Trans-Tetradec-2-enoyl-[acyl-carrier protein] | cytosol | 4.2.1.59 | fabA | -
Enoyl-[acyl-carrier-protein] reductase (NADH) (n-C14:0) | H+ + Nicotinamide adenine dinucleotide - reduced + Trans-Tetradec-2-enoyl-[acyl-carrier protein] → Myristoyl-ACP (n-C14:0ACP) + Nicotinamide adenine dinucleotide | cytosol | 2.3.1.- | ACXAH5_RS07350 or WP_035554299.1 | -
3-oxoacyl-[acyl-carrier-protein] synthase (n-C16:0) | H+ + Malonyl-[acyl-carrier protein] + Myristoyl-ACP (n-C14:0ACP) → 3-Oxohexadecanoyl-[acyl-carrier protein] + Acyl carrier protein + CO2 | cytosol | 2.3.1.86 | WP_035552083.1 or WP_035552115.1 or WP_035552954.1 | -
3-oxoacyl-[acyl-carrier-protein] reductase (n-C16:0) | 3-Oxohexadecanoyl-[acyl-carrier protein] + H+ + Nicotinamide adenine dinucleotide phosphate - reduced ⇌ R-3-hydroxypalmitoyl-[acyl-carrier protein] + Nicotinamide adenine dinucleotide phosphate | cytosol | 2.3.1.86 | WP_035547161.1 or WP_035548478.1 or WP_035548537.1 or phbB or WP_035550718.1 or fabG or WP_035554172.1 | -
3-hydroxyacyl-[acyl-carrier-protein] dehydratase (n-C16:0) | R-3-hydroxypalmitoyl-[acyl-carrier protein] → H2O + Trans-Hexadec-2-enoyl-[acyl-carrier protein] | cytosol | 4.2.1.59 | fabA | -
Enoyl-[acyl-carrier-protein] reductase (NADH) (n-C16:0) | H+ + Nicotinamide adenine dinucleotide - reduced + Trans-Hexadec-2-enoyl-[acyl-carrier protein] → Nicotinamide adenine dinucleotide + Palmitoyl-ACP (n-C16:0ACP) | cytosol | 1.3.1.9 | ACXAH5_RS07350 or WP_035554299.1 | -
3-oxoacyl-[acyl-carrier-protein] synthase (n-C18:0) | H+ + Malonyl-[acyl-carrier protein] + Palmitoyl-ACP (n-C16:0ACP) → 3-Oxooctadecanoyl-[acyl-carrier protein] + Acyl carrier protein + CO2 | cytosol | 2.3.1.41 | WP_035552083.1 or WP_035552115.1 or WP_035552954.1 | -
3-oxoacyl-[acyl-carrier-protein] reductase (n-C18:0) | 3-Oxooctadecanoyl-[acyl-carrier protein] + H+ + Nicotinamide adenine dinucleotide phosphate - reduced ⇌ (R)-3-Hydroxyoctadecanoyl-[acyl-carrier protein] + Nicotinamide adenine dinucleotide phosphate | cytosol | 1.1.1.100 | WP_035547161.1 or WP_035548478.1 or WP_035548537.1 or phbB or WP_035550718.1 or fabG or WP_035554172.1 | -
3-hydroxyacyl-[acyl-carrier-protein] dehydratase (n-C18:0) | (R)-3-Hydroxyoctadecanoyl-[acyl-carrier protein] → H2O + Trans-octadec-2-enoyl-[acyl-carrier protein] | cytosol | 4.2.1.61 | fabA | -
Enoyl-[acyl-carrier-protein] reductase (NADH) (n-C18:0) | H+ + Nicotinamide adenine dinucleotide - reduced + Trans-octadec-2-enoyl-[acyl-carrier protein] → Nicotinamide adenine dinucleotide + Octadecanoyl-ACP (n-C18:0ACP) | cytosol | 1.3.1.9 | ACXAH5_RS07350 or WP_035554299.1 | -
Enoyl-[acyl-carrier-protein] reductase (NADPH) (n-C18:0) | H+ + Nicotinamide adenine dinucleotide phosphate - reduced + Trans-octadec-2-enoyl-[acyl-carrier protein] → Nicotinamide adenine dinucleotide phosphate + Octadecanoyl-ACP (n-C18:0ACP) | cytosol | 1.3.1.10 | ACXAH5_RS07350 or WP_035550615.1 | -
Acyl-[acyl-carrier-protein] synthetase (n-C14:0) | Acyl carrier protein + ATP + Tetradecanoate (n-C14:0) → AMP + Myristoyl-ACP (n-C14:0ACP) + Diphosphate | cytosol | 6.2.1.20 | WP_051602905.1 or (ACXAH5_RS15135 and WP_051602905.1) | -
Acyl-[acyl-carrier-protein] synthetase  (n-C14:1) | Acyl carrier protein + ATP + Tetradecenoate (n-C14:1) → AMP + Diphosphate + Cis-tetradec-7-enoyl-[acyl-carrier protein] (n-C14:1) | cytosol | 6.2.1.20 | WP_051602905.1 or (ACXAH5_RS15135 and WP_051602905.1) | -
3-oxoacyl-[acyl-carrier-protein] synthase (n-C16:1) | H+ + Malonyl-[acyl-carrier protein] + Cis-tetradec-7-enoyl-[acyl-carrier protein] (n-C14:1) → 3-oxo-cis-palm-9-eoyl-[acyl-carrier protein] + Acyl carrier protein + CO2 | cytosol | 2.3.1.41 | WP_035552083.1 or WP_035552115.1 or WP_035552954.1 | -
3-oxoacyl-[acyl-carrier-protein] reductase (n-C16:1) | 3-oxo-cis-palm-9-eoyl-[acyl-carrier protein] + H+ + Nicotinamide adenine dinucleotide phosphate - reduced → (R)-3-hydroxy-cis-palm-9-eoyl-[acyl-carrier protein] + Nicotinamide adenine dinucleotide phosphate | cytosol | 1.1.1.100 | WP_035547161.1 or WP_035548478.1 or WP_035548537.1 or phbB or WP_035550718.1 or fabG or WP_035554172.1 | -
3-hydroxyacyl-[acyl-carrier-protein] dehydratase (n-C16:1) | (R)-3-hydroxy-cis-palm-9-eoyl-[acyl-carrier protein] → H2O + Trans-3-cis-9-palmitoleoyl-[acyl-carrier protein] | cytosol | 4.2.1.61 | fabA | -
Enoyl-[acyl-carrier-protein] reductase (NADH) (n-C16:1) | H+ + Nicotinamide adenine dinucleotide - reduced + Trans-3-cis-9-palmitoleoyl-[acyl-carrier protein] → Cis-hexadec-9-enoyl-[acyl-carrier protein] (n-C16:1) + Nicotinamide adenine dinucleotide | cytosol | 1.3.1.9 | ACXAH5_RS07350 or WP_035554299.1 | -
3-oxoacyl-[acyl-carrier-protein] synthase (n-C18:1) | H+ + Cis-hexadec-9-enoyl-[acyl-carrier protein] (n-C16:1) + Malonyl-[acyl-carrier protein] → 3-oxo-cis-vacc-11-enoyl-[acyl-carrier protein] + Acyl carrier protein + CO2 | cytosol | 2.3.1.179 | WP_035552083.1 or WP_035552115.1 or WP_035552954.1 | -
3-oxoacyl-[acyl-carrier-protein] reductase (n-C18:1) | 3-oxo-cis-vacc-11-enoyl-[acyl-carrier protein] + H+ + Nicotinamide adenine dinucleotide phosphate - reduced → (R)-3-hydroxy-cis-vacc-11-enoyl-[acyl-carrier protein] + Nicotinamide adenine dinucleotide phosphate | cytosol | 1.1.1.100 | WP_035547161.1 or WP_035548478.1 or WP_035548537.1 or phbB or WP_035550718.1 or fabG or WP_035554172.1 | -
3-hydroxyacyl-[acyl-carrier-protein] dehydratase (n-C18:1) | (R)-3-hydroxy-cis-vacc-11-enoyl-[acyl-carrier protein] → H2O + Trans-3-cis-11-vacceoyl-[acyl-carrier protein] | cytosol | 4.2.1.61 | fabA | -
Enoyl-[acyl-carrier-protein] reductase (NADH) (n-C18:1) | H+ + Nicotinamide adenine dinucleotide - reduced + Trans-3-cis-11-vacceoyl-[acyl-carrier protein] → Nicotinamide adenine dinucleotide + Cis-octadec-11-enoyl-[acyl-carrier protein] (n-C18:1) | cytosol | 1.3.1.9 | ACXAH5_RS07350 or WP_035554299.1 | -
Enoyl-[acyl-carrier-protein] reductase (NADPH) (n-C18:1) | H+ + Nicotinamide adenine dinucleotide phosphate - reduced + Trans-3-cis-11-vacceoyl-[acyl-carrier protein] → Nicotinamide adenine dinucleotide phosphate + Cis-octadec-11-enoyl-[acyl-carrier protein] (n-C18:1) | cytosol | 1.3.1.10 | ACXAH5_RS07350 or WP_035550615.1 | -
Acyl-[acyl-carrier-protein] synthetase  (n-C16:0) | Acyl carrier protein + ATP + Hexadecanoate (n-C16:0) → AMP + Palmitoyl-ACP (n-C16:0ACP) + Diphosphate | cytosol | 6.2.1.20 | WP_051602905.1 or (ACXAH5_RS15135 and WP_051602905.1) | -
Acyl-[acyl-carrier-protein] synthetase  (n-C16:1) | Acyl carrier protein + ATP + Hexadecenoate (n-C16:1) → AMP + Cis-hexadec-9-enoyl-[acyl-carrier protein] (n-C16:1) + Diphosphate | cytosol | - | WP_051602905.1 or (ACXAH5_RS15135 and WP_051602905.1) | -
Acyl-[acyl-carrier-protein] synthetase  (n-C18:1) | Acyl carrier protein + ATP + Octadecenoate (n-C18:1) → AMP + Cis-octadec-11-enoyl-[acyl-carrier protein] (n-C18:1) + Diphosphate | cytosol | - | WP_051602905.1 or (ACXAH5_RS15135 and WP_051602905.1) | -
Acyl-[acyl-carrier-protein] synthetase  (n-C18:0) | Acyl carrier protein + ATP + Octadecanoate (n-C18:0) → AMP + Octadecanoyl-ACP (n-C18:0ACP) + Diphosphate | cytosol | 6.2.1.20 | ACXAH5_RS15135 and WP_051602905.1 | -
Acyl-[acyl-carrier-protein] synthetase  (n-C12:0) | Acyl carrier protein + ATP + Dodecanoate (n-C12:0) → AMP + Dodecanoyl-ACP (n-C12:0ACP) + Diphosphate | cytosol | 6.2.1. | ACXAH5_RS15135 and WP_051602905.1 | -
Acyl-[acyl-carrier-protein] synthetase  (n-C10:0) | Acyl carrier protein + ATP + Decanoate (n-C10:0) → AMP + Decanoyl-ACP (n-C10:0ACP) + Diphosphate | cytosol | 6.2.1.20 | ACXAH5_RS15135 and WP_051602905.1 | -
Acyl-[acyl-carrier-protein] synthetase  (n-C8:0) | Acyl carrier protein + ATP + Octanoate (n-C8:0) → AMP + Octanoyl-ACP (n-C8:0ACP) + Diphosphate | cytosol | 6.2.1. | ACXAH5_RS15135 and WP_051602905.1 | -
Enoyl-[acyl-carrier-protein] reductase (NADPH) (n-C16:1) | H+ + Nicotinamide adenine dinucleotide phosphate - reduced + Trans-3-cis-9-palmitoleoyl-[acyl-carrier protein] → Cis-hexadec-9-enoyl-[acyl-carrier protein] (n-C16:1) + Nicotinamide adenine dinucleotide phosphate | cytosol | 1.3.1.10 | ACXAH5_RS07350 or WP_035550615.1 | -
Enoyl-[acyl-carrier-protein] reductase (NADPH) (n-C16:0) | H+ + Nicotinamide adenine dinucleotide phosphate - reduced + Trans-Hexadec-2-enoyl-[acyl-carrier protein] → Nicotinamide adenine dinucleotide phosphate + Palmitoyl-ACP (n-C16:0ACP) | cytosol | 1.3.1.10 | ACXAH5_RS07350 or WP_035550615.1 | -
Enoyl-[acyl-carrier-protein] reductase (NADPH) (n-C14:0) | H+ + Nicotinamide adenine dinucleotide phosphate - reduced + Trans-Tetradec-2-enoyl-[acyl-carrier protein] → Myristoyl-ACP (n-C14:0ACP) + Nicotinamide adenine dinucleotide phosphate | cytosol | 2.3.1.86 | ACXAH5_RS07350 or WP_035550615.1 | -
Enoyl-[acyl-carrier-protein] reductase (NADPH) (n-C12:0) | H+ + Nicotinamide adenine dinucleotide phosphate - reduced + Trans-Dodec-2-enoyl-[acyl-carrier protein] → Dodecanoyl-ACP (n-C12:0ACP) + Nicotinamide adenine dinucleotide phosphate | cytosol | 2.3.1.86 | ACXAH5_RS07350 or WP_035550615.1 | -
Enoyl-[acyl-carrier-protein] reductase (NADPH) (n-C10:0) | H+ + Nicotinamide adenine dinucleotide phosphate - reduced + Trans-Dec-2-enoyl-[acyl-carrier protein] → Decanoyl-ACP (n-C10:0ACP) + Nicotinamide adenine dinucleotide phosphate | cytosol | 2.3.1.86 | ACXAH5_RS07350 or WP_035550615.1 | -
Trans-2-decenoyl-ACP isomerase | Trans-Dec-2-enoyl-[acyl-carrier protein] ⇌ Cis-dec-3-enoyl-[acyl-carrier protein] (n-C10:1) | cytosol | - | fabA | -
3-oxoacyl-[acyl-carrier-protein] synthase (n-C12:1) | Cis-dec-3-enoyl-[acyl-carrier protein] (n-C10:1) + H+ + Malonyl-[acyl-carrier protein] → 3-oxo-cis-dodec-5-enoyl-[acyl-carrier protein] + Acyl carrier protein + CO2 | cytosol | 2.3.1.41 | WP_035552083.1 or WP_035552115.1 or WP_035552954.1 | -
3-oxoacyl-[acyl-carrier-protein] reductase (n-C12:1) | 3-oxo-cis-dodec-5-enoyl-[acyl-carrier protein] + H+ + Nicotinamide adenine dinucleotide phosphate - reduced → (R)-3-hydroxy-cis-dodec-5-enoyl-[acyl-carrier protein] + Nicotinamide adenine dinucleotide phosphate | cytosol | 1.1.1.100 | WP_035547161.1 or WP_035548478.1 or WP_035548537.1 or phbB or WP_035550718.1 or fabG or WP_035554172.1 | -
3-hydroxyacyl-[acyl-carrier-protein] dehydratase (n-C12:1) | (R)-3-hydroxy-cis-dodec-5-enoyl-[acyl-carrier protein] → H2O + Trans-3-cis-5-dodecenoyl-[acyl-carrier protein] | cytosol | 4.2.1.61 | fabA | -
Enoyl-[acyl-carrier-protein] reductase (NADH) (n-C12:1) | H+ + Nicotinamide adenine dinucleotide - reduced + Trans-3-cis-5-dodecenoyl-[acyl-carrier protein] → Cis-dodec-5-enoyl-[acyl-carrier protein] (n-C12:1) + Nicotinamide adenine dinucleotide | cytosol | 1.3.1.9 | ACXAH5_RS07350 or WP_035554299.1 | -
3-oxoacyl-[acyl-carrier-protein] synthase (n-C14:1) | Cis-dodec-5-enoyl-[acyl-carrier protein] (n-C12:1) + H+ + Malonyl-[acyl-carrier protein] → 3-oxo-cis-myristol-7-eoyl-[acyl-carrier protein] + Acyl carrier protein + CO2 | cytosol | 2.3.1.41 | WP_035552083.1 or WP_035552115.1 or WP_035552954.1 | -
3-oxoacyl-[acyl-carrier-protein] reductase (n-C14:1) | 3-oxo-cis-myristol-7-eoyl-[acyl-carrier protein] + H+ + Nicotinamide adenine dinucleotide phosphate - reduced → (R)-3-hydroxy-cis-myristol-7-eoyl-[acyl-carrier protein] + Nicotinamide adenine dinucleotide phosphate | cytosol | 1.1.1.100 | WP_035547161.1 or WP_035548478.1 or WP_035548537.1 or phbB or WP_035550718.1 or fabG or WP_035554172.1 | -
3-hydroxyacyl-[acyl-carrier-protein] dehydratase (n-C14:1) | (R)-3-hydroxy-cis-myristol-7-eoyl-[acyl-carrier protein] → H2O + Trans-3-cis-7-myristoleoyl-[acyl-carrier protein] | cytosol | 4.2.1.61 | fabA | -
Enoyl-[acyl-carrier-protein] reductase (NADH) (n-C14:1) | H+ + Nicotinamide adenine dinucleotide - reduced + Trans-3-cis-7-myristoleoyl-[acyl-carrier protein] → Nicotinamide adenine dinucleotide + Cis-tetradec-7-enoyl-[acyl-carrier protein] (n-C14:1) | cytosol | 1.3.1.9 | ACXAH5_RS07350 or WP_035554299.1 | -
Enoyl-[acyl-carrier-protein] reductase (NADPH) (n-C14:1) | H+ + Nicotinamide adenine dinucleotide phosphate - reduced + Trans-3-cis-7-myristoleoyl-[acyl-carrier protein] → Nicotinamide adenine dinucleotide phosphate + Cis-tetradec-7-enoyl-[acyl-carrier protein] (n-C14:1) | cytosol | 1.3.1.10 | ACXAH5_RS07350 or WP_035550615.1 | -
Enoyl-[acyl-carrier-protein] reductase (NADPH) (n-C12:1) | H+ + Nicotinamide adenine dinucleotide phosphate - reduced + Trans-3-cis-5-dodecenoyl-[acyl-carrier protein] → Cis-dodec-5-enoyl-[acyl-carrier protein] (n-C12:1) + Nicotinamide adenine dinucleotide phosphate | cytosol | 1.3.1.10 | ACXAH5_RS07350 or WP_035550615.1 | -
Enoyl-[acyl-carrier-protein] reductase (NADPH) (n-C8:0) | H+ + Nicotinamide adenine dinucleotide phosphate - reduced + Trans-Oct-2-enoyl-[acyl-carrier protein] → Nicotinamide adenine dinucleotide phosphate + Octanoyl-ACP (n-C8:0ACP) | cytosol | 2.3.1.86 | ACXAH5_RS07350 or WP_035550615.1 | -
Enoyl-[acyl-carrier-protein] reductase (NADPH) (n-C6:0) | H+ + Nicotinamide adenine dinucleotide phosphate - reduced + Trans-Hex-2-enoyl-[acyl-carrier protein] → Hexanoyl-ACP (n-C6:0ACP) + Nicotinamide adenine dinucleotide phosphate | cytosol | 2.3.1.86 | ACXAH5_RS07350 or WP_035550615.1 | -
Enoyl-[acyl-carrier-protein] reductase (NADPH) (n-C4:0) | But-2-enoyl-[acyl-carrier protein] + H+ + Nicotinamide adenine dinucleotide phosphate - reduced → Butyryl-ACP (n-C4:0ACP) + Nicotinamide adenine dinucleotide phosphate | cytosol | 2.3.1.86 | ACXAH5_RS07350 or WP_035550615.1 | -
D-alanine-D-alanine ligase (reversible) | 2 D-Alanine + ATP ⇌ ADP + D-Alanyl-D-alanine + H+ + Phosphate | cytosol | 6.3.2.4 | WP_035547339.1 | -
UDP-N-acetylmuramoyl-L-alanyl-D-glutamyl-meso-2,6-diaminopimeloyl-D-alanyl-D-alanine synthetase | D-Alanyl-D-alanine + ATP + UDP-N-acetylmuramoyl-L-alanyl-D-gamma-glutamyl-meso-2,6-diaminopimelate → ADP + H+ + Phosphate + UDP-N-acetylmuramoyl-L-alanyl-D-glutamyl-meso-2,6-diaminopimeloyl-D-alanyl-D-alanine | cytosol | 6.3.2.10 | WP_035554403.1 | -
Phospho-N-acetylmuramoyl-pentapeptide-transferase (meso-2,6-diaminopimelate) | Undecaprenyl phosphate + UDP-N-acetylmuramoyl-L-alanyl-D-glutamyl-meso-2,6-diaminopimeloyl-D-alanyl-D-alanine → Undecaprenyl-diphospho-N-acetylmuramoyl-L-alanyl-D-glutamyl-meso-2,6-diaminopimeloyl-D-alanyl-D-alanine + UMP | cytosol | 2.7.8.13 | WP_035553095.1 or WP_035554405.1 | -
UDP-N-acetylglucosamine-N-acetylmuramyl-(pentapeptide)pyrophosphoryl-undecaprenol N-acetylglucosamine transferase | UDP-N-acetyl-D-glucosamine + Undecaprenyl-diphospho-N-acetylmuramoyl-L-alanyl-D-glutamyl-meso-2,6-diaminopimeloyl-D-alanyl-D-alanine → H+ + Undecaprenyl-diphospho-N-acetylmuramoyl-(N-acetylglucosamine)-L-ala-D-glu-meso-2,6-diaminopimeloyl-D-ala-D-ala + UDP | cytosol | 2.4.1.227 | WP_035554410.1 | -
Fatty-acid-CoA ligase (decanoate transport via vectoral Co-A coupling) | ATP [cytosol] + Coenzyme A [cytosol] + Decanoate (n-C10:0) [periplasm] + H+ [periplasm] → AMP [cytosol] + Decanoyl-CoA (n-C10:0CoA) [cytosol] + H+ [cytosol] + Diphosphate [cytosol] | several | - | WP_035546585.1 or WP_035547677.1 or WP_035551521.1 or WP_035551589.1 or WP_035551857.1 or WP_035552166.1 | -
Fatty-acid-CoA thioesterase (decanoate) | Decanoyl-CoA (n-C10:0CoA) + H2O → Coenzyme A + Decanoate (n-C10:0) + H+ | cytosol | 3.1.2.2 | ACXAH5_RS02960 | -
Fatty-acid-CoA ligase (dodecanoate transport via vectoral Co-A coupling) | ATP [cytosol] + Coenzyme A [cytosol] + Dodecanoate (n-C12:0) [periplasm] + H+ [periplasm] → AMP [cytosol] + Dodecanoyl-CoA (n-C12:0CoA) [cytosol] + H+ [cytosol] + Diphosphate [cytosol] | several | - | WP_035546585.1 or WP_035547677.1 or WP_035551521.1 or WP_035551589.1 or WP_035551857.1 or WP_035552166.1 | -
Fatty-acid-CoA thioesterase (dodecanoate) | Dodecanoyl-CoA (n-C12:0CoA) + H2O → Coenzyme A + Dodecanoate (n-C12:0) + H+ | cytosol | 3.1.2.2 | ACXAH5_RS02960 | -
Fatty-acid-CoA ligase (tetradecanoate transport via vectoral Co-A coupling) | ATP [cytosol] + Coenzyme A [cytosol] + H+ [periplasm] + Tetradecanoate (n-C14:0) [periplasm] → AMP [cytosol] + H+ [cytosol] + Diphosphate [cytosol] + Tetradecanoyl-CoA (n-C14:0CoA) [cytosol] | several | - | WP_035546585.1 or WP_035547677.1 or WP_035551521.1 or WP_035551589.1 or WP_035551857.1 or WP_035552166.1 | -
Fatty-acid-CoA thioesterase (tetradecanoate) | H2O + Tetradecanoyl-CoA (n-C14:0CoA) → Coenzyme A + H+ + Tetradecanoate (n-C14:0) | cytosol | 3.1.2.2 | WP_035547013.1 or ACXAH5_RS02960 | -
Fatty-acid-CoA ligase (tetradecenoate transport via vectoral Co-A coupling) | ATP [cytosol] + Coenzyme A [cytosol] + H+ [periplasm] + Tetradecenoate (n-C14:1) [periplasm] → AMP [cytosol] + H+ [cytosol] + Diphosphate [cytosol] + Tetradecenoyl-CoA (n-C14:1CoA) [cytosol] | several | - | WP_035546585.1 or WP_035547677.1 or WP_035551521.1 or WP_035551589.1 or WP_035552166.1 | -
Fatty-acid-CoA thioesterase (tetradecenoate) | H2O + Tetradecenoyl-CoA (n-C14:1CoA) → Coenzyme A + H+ + Tetradecenoate (n-C14:1) | cytosol | - | ACXAH5_RS02960 | -
Fatty-acid-CoA ligase (hexadecanoate transport via vectoral Co-A coupling) | ATP [cytosol] + Coenzyme A [cytosol] + H+ [periplasm] + Hexadecanoate (n-C16:0) [periplasm] → AMP [cytosol] + H+ [cytosol] + Palmitoyl-CoA (n-C16:0CoA) [cytosol] + Diphosphate [cytosol] | several | - | WP_035546585.1 or WP_035547677.1 or WP_035551521.1 or WP_035551589.1 or WP_035551857.1 or WP_035552166.1 | -
Fatty-acid-CoA thioesterase (hexadecanoate) | H2O + Palmitoyl-CoA (n-C16:0CoA) → Coenzyme A + H+ + Hexadecanoate (n-C16:0) | cytosol | 3.1.2.22 | WP_035547013.1 or ACXAH5_RS02960 | -
Fatty-acid-CoA ligase (hexadecenoate transport via vectoral Co-A coupling) | ATP [cytosol] + Coenzyme A [cytosol] + H+ [periplasm] + Hexadecenoate (n-C16:1) [periplasm] → AMP [cytosol] + H+ [cytosol] + Hexadecenoyl-CoA (n-C16:1CoA) [cytosol] + Diphosphate [cytosol] | several | - | WP_035546585.1 or WP_035547677.1 or WP_035551521.1 or WP_035551589.1 or WP_035552166.1 | -
Fatty-acid-CoA thioesterase (hexadecenoate) | H2O + Hexadecenoyl-CoA (n-C16:1CoA) → Coenzyme A + H+ + Hexadecenoate (n-C16:1) | cytosol | - | WP_035547013.1 or ACXAH5_RS02960 | -
Fatty-acid-CoA ligase (octadecanoate transport via vectoral Co-A coupling) | ATP [cytosol] + Coenzyme A [cytosol] + H+ [periplasm] + Octadecanoate (n-C18:0) [periplasm] → AMP [cytosol] + H+ [cytosol] + Diphosphate [cytosol] + Stearoyl-CoA (n-C18:0CoA) [cytosol] | several | - | WP_035546585.1 or WP_035547677.1 or WP_035551521.1 or WP_035551589.1 or WP_035552166.1 | -
Fatty-acid-CoA thioesterase (octadecanoate) | H2O + Stearoyl-CoA (n-C18:0CoA) → Coenzyme A + H+ + Octadecanoate (n-C18:0) | cytosol | 3.1.2.2 | ACXAH5_RS02960 | -
Fatty-acid-CoA ligase (octadecenoate transport via vectoral Co-A coupling) | ATP [cytosol] + Coenzyme A [cytosol] + H+ [periplasm] + Octadecenoate (n-C18:1) [periplasm] → AMP [cytosol] + H+ [cytosol] + Octadecenoyl-CoA (n-C18:1CoA) [cytosol] + Diphosphate [cytosol] | several | - | WP_035546585.1 or WP_035547677.1 or WP_035551521.1 or WP_035551589.1 or WP_035552166.1 | -
Fatty-acid-CoA thioesterase (octadecenoate) | H2O + Octadecenoyl-CoA (n-C18:1CoA) → Coenzyme A + H+ + Octadecenoate (n-C18:1) | cytosol | - | ACXAH5_RS02960 | -
Fatty-acid-CoA ligase (hexanoate transport via vectoral Co-A coupling) | ATP [cytosol] + Coenzyme A [cytosol] + H+ [periplasm] + Hexanoate (n-C6:0) [periplasm] → AMP [cytosol] + H+ [cytosol] + Hexanoyl-CoA (n-C6:0CoA) [cytosol] + Diphosphate [cytosol] | several | - | WP_035546585.1 or WP_035547677.1 or WP_035551521.1 or WP_035551589.1 or WP_035551857.1 or WP_035552166.1 | -
Fatty-acid-CoA thioesterase (hexanoate) | H2O + Hexanoyl-CoA (n-C6:0CoA) → Coenzyme A + H+ + Hexanoate (n-C6:0) | cytosol | - | ACXAH5_RS02960 | -
Fatty-acid-CoA ligase (octanoate transport via vectoral Co-A coupling) | ATP [cytosol] + Coenzyme A [cytosol] + H+ [periplasm] + Octanoate (n-C8:0) [periplasm] → AMP [cytosol] + H+ [cytosol] + Octanoyl-CoA (n-C8:0CoA) [cytosol] + Diphosphate [cytosol] | several | - | WP_035546585.1 or WP_035547677.1 or WP_035551521.1 or WP_035551589.1 or WP_035551857.1 or WP_035552166.1 | -
Fatty-acid-CoA thioesterase (octanoate) | H2O + Octanoyl-CoA (n-C8:0CoA) → Coenzyme A + H+ + Octanoate (n-C8:0) | cytosol | - | ACXAH5_RS02960 | -
Glucosamine-1-phosphate N-acetyltransferase | Acetyl-CoA + D-Glucosamine 1-phosphate → N-Acetyl-D-glucosamine 1-phosphate + Coenzyme A + H+ | cytosol | 2.3.1.157 | WP_081806042.1 | -
UDP-N-acetylglucosamine diphosphorylase | N-Acetyl-D-glucosamine 1-phosphate + H+ + UTP → Diphosphate + UDP-N-acetyl-D-glucosamine | cytosol | 2.7.7.23 | WP_081806042.1 | -
UDP-N-acetylglucosamine 1-carboxyvinyltransferase | Phosphoenolpyruvate + UDP-N-acetyl-D-glucosamine → Phosphate + UDP-N-acetyl-3-O-(1-carboxyvinyl)-D-glucosamine | cytosol | 2.5.1.7 | murA | -
UDP-N-acetylenolpyruvoylglucosamine reductase | H+ + Nicotinamide adenine dinucleotide phosphate - reduced + UDP-N-acetyl-3-O-(1-carboxyvinyl)-D-glucosamine → Nicotinamide adenine dinucleotide phosphate + UDP-N-acetylmuramate | cytosol | 1.3.1.98 | WP_035548219.1 | -
UDP-N-acetylmuramoyl-L-alanine synthetase | L-Alanine + ATP + UDP-N-acetylmuramate → ADP + H+ + Phosphate + UDP-N-acetylmuramoyl-L-alanine | cytosol | 6.3.2.8 | murC | -
UDP-N-acetylmuramoyl-L-alanyl-D-glutamate synthetase | ATP + D-Glutamate + UDP-N-acetylmuramoyl-L-alanine → ADP + H+ + Phosphate + UDP-N-acetylmuramoyl-L-alanyl-D-glutamate | cytosol | 6.3.2.9 | murD | -
UDP-N-acetylmuramoyl-L-alanyl-D-glutamyl-meso-2,6-diaminopimelate synthetase | Meso-2,6-Diaminoheptanedioate + ATP + UDP-N-acetylmuramoyl-L-alanyl-D-glutamate → ADP + H+ + Phosphate + UDP-N-acetylmuramoyl-L-alanyl-D-gamma-glutamyl-meso-2,6-diaminopimelate | cytosol | 6.3.2.13 | WP_081806224.1 | -
Alpha-D-glucose cytidylyltransferase | CTP + D-Glucose 1-phosphate + H+ ⇌ Diphosphate + CDP-glucose | cytosol | 2.7.7.33 | WP_035553795.1 | -
CDP glucose 4 6 dehydratase | CDP-glucose → H2O + CDP-4-dehydro-6-deoxy-D-glucose | cytosol | 4.2.1.45 | - | -
CDP 4 dehydro 6 deoxyglucose reductase | H+ + Nicotinamide adenine dinucleotide - reduced + CDP-4-dehydro-6-deoxy-D-glucose → H2O + Nicotinamide adenine dinucleotide + CDP-4-dehydro-3-6-dideoxy-D-glucose | cytosol | - | - | -
CDP abequose synthase | H+ + Nicotinamide adenine dinucleotide - reduced + CDP-4-dehydro-3-6-dideoxy-D-glucose → Nicotinamide adenine dinucleotide + CDP-abequose | cytosol | - | - | -
Abequosyl transferase | CDP-abequose + Undecaprenyl diphosphate galactose-rhamnose-mannose → CDP + H+ + Undecaprenyl diphosphate galactose-rhamnose-mannose-abequose | cytosol | - | - | -
O-antigen Acetyl-Transferase | Acetyl-CoA + Undecaprenyl diphosphate galactose-rhamnose-mannose-abequose → Coenzyme A + Undecaprenyl diphosphate galactose-rhamnose-mannose-abequose-acetyl | cytosol | - | - | -
Glucose-1-phosphate thymidylyltransferase | DTTP + D-Glucose 1-phosphate + H+ → DTDPglucose + Diphosphate | cytosol | 2.7.7.24 | WP_035553795.1 or WP_035555467.1 | -
DTDPglucose 4,6-dehydratase | DTDPglucose → DTDP-4-dehydro-6-deoxy-D-glucose + H2O | cytosol | 4.2.1.46 | WP_035555462.1 or WP_051602408.1 or WP_051602921.1 | -
DTDP-4-dehydrorhamnose 3,5-epimerase | DTDP-4-dehydro-6-deoxy-D-glucose → DTDP-4-dehydro-6-deoxy-L-mannose | cytosol | 5.1.3.13 | WP_035553780.1 or WP_035555459.1 | -
DTDP-4-dehydrorhamnose reductase | DTDP-4-dehydro-6-deoxy-L-mannose + H+ + Nicotinamide adenine dinucleotide phosphate - reduced → DTDP-L-rhamnose + Nicotinamide adenine dinucleotide phosphate | cytosol | 1.1.1.133 | WP_081806259.1 | -
Rhamnosyl transferase | DTDP-L-rhamnose + Undecaprenyl diphosphate galactose → DTDP + H+ + Undecaprenyl diphosphate galactose-rhamnose | cytosol | - | - | -
Mannosyl transferase | GDP-D-mannose + Undecaprenyl diphosphate galactose-rhamnose → GDP + H+ + Undecaprenyl diphosphate galactose-rhamnose-mannose | cytosol | - | - | -
UTP-glucose-1-phosphate uridylyltransferase (irreversible) | D-Glucose 1-phosphate + H+ + UTP → Diphosphate + UDPglucose | cytosol | 2.7.7.9 | WP_035552350.1 | -
UDPglucose 6-dehydrogenase | H2O + 2 Nicotinamide adenine dinucleotide + UDPglucose → 3 H+ + 2 Nicotinamide adenine dinucleotide - reduced + UDP-D-glucuronate | cytosol | 1.1.1.22 | WP_035547621.1 or WP_035550157.1 | -
Glutamine-fructose-6-phosphate transaminase | D-Fructose 6-phosphate + L-Glutamine → D-Glucosamine 6-phosphate + L-Glutamate | cytosol | 2.6.1.16 | WP_035555456.1 | -
Phosphoglucosamine mutase | D-Glucosamine 1-phosphate ⇌ D-Glucosamine 6-phosphate | cytosol | 5.4.2.10 | ACXAH5_RS06415 or WP_035547989.1 | -
Glutamate racemase | D-Glutamate ⇌ L-Glutamate | cytosol | 5.1.1.3 | murI | -
Murein D,D-carboxypeptidase (murein5px4p) (periplasm) | H2O + Two disacharide linked murein units, pentapeptide crosslinked tetrapeptide (A2pm->D-ala) (middle of chain) → D-Alanine + Two disacharide linked murein units, tetrapeptide corsslinked tetrapeptide (A2pm->D-ala) (middle of chain) | extracellular space | 3.4.16.4 | WP_081806263.1 | -
Murein D,D-carboxypeptidase (murein5px4px4p) (periplasm) | H2O + Three disacharide linked murein units (pentapeptide crosslinked tetrapeptide (A2pm->D-ala) tetrapeptide corsslinked tetrapeptide (A2pm->D-ala)) (middle of chain) → D-Alanine + Three disacharide linked murein units (tetrapeptide crosslinked tetrapeptide (A2pm->D-ala) & tetrapeptide corsslinked tetrapeptide (A2pm->D-ala)) (middle of chain) | extracellular space | 3.4.16.4 | WP_081806263.1 | -
Murein D,D-carboxypeptidase (murein5p5p) (periplasm) | H2O + Two linked disacharide pentapeptide murein units (uncrosslinked, middle of chain) → D-Alanine + Two linked disacharide pentapeptide and tetrapeptide murein units (uncrosslinked, middle of chain) | extracellular space | 3.4.16.4 | WP_081806263.1 | -
Murein D,D-carboxypeptidase (murein5p4p) (periplasm) | H2O + Two linked disacharide pentapeptide and tetrapeptide murein units (uncrosslinked, middle of chain) → D-Alanine + Two linked disacharide tetrapeptide murein units (uncrosslinked, middle of chain) | extracellular space | 3.4.16.4 | WP_081806263.1 | -
Murein D,D-carboxypeptidase (murein5p3p) (periplasm) | H2O + Two linked disacharide pentapeptide and tripeptide murein units (uncrosslinked, middle of chain) → D-Alanine + Two linked disacharide tetrapeptide and tripeptide murein units (uncrosslinked, middle of chain) | extracellular space | 3.4.16.4 | WP_081806263.1 | -
Myo-inositol 1-phosphatase | H2O + 1D-myo-Inositol 1-phosphate → Myo-Inositol + Phosphate | cytosol | 3.1.3.25 | ACXAH5_RS06620 | -
Undecaprenyl-diphosphatase | H2O + Undecaprenyl diphosphate → H+ + Phosphate + Undecaprenyl phosphate | cytosol | - | WP_035549615.1 | -
Undecaprenol-phosphate galactosephosphotransferase | 2 H+ + Undecaprenyl phosphate + UDPgalactose → UMP + Undecaprenyl diphosphate galactose | cytosol | - | - | -
Undecaprenyl phosphate 4-amino-4-deoxy L-arabinose synthase | Undecaprenyl phosphate + Uridine 5''-diphospho-{beta}-4-deoxy-4-amino-L-arabinose → Undecaprenyl phosphate-4-amino-4-deoxy-L-arabinose + UDP | cytosol | - | - | -
Undecaprenyl phosphate transport (external to cytoplasm) | Undecaprenyl phosphate [extracellular space] → Undecaprenyl phosphate [cytosol] | several | - | - | -
GDP-mannose phyrophosphatase | GDP-D-mannose + H2O → GMP + 2 H+ + D-Mannose 1-phosphate | cytosol | 3.6.1.21 | - | -
Mannose-1-phosphate guanylyltransferase (GDP) | GDP + H+ + D-Mannose 1-phosphate → GDP-D-mannose + Phosphate | cytosol | 2.7.7.22 | WP_035546579.1 | -